# Propanoate metabolism - Otariodibacter oris
KEGG pathway ooi00640
Organism: Otariodibacter oris (Prokaryotes > Bacteria > other Gammaproteobacteria > Otariodibacter)
Genes are placed on KEGG's reference pathway by orthology. The organism may not use every step.
Class: Metabolism > Carbohydrate metabolism

[Reactions]
- Propenoyl-CoA <=> 3-Hydroxypropionyl-CoA. 3-Hydroxypropionyl-CoA <=> Propenoyl-CoA + H2O (R03045, EC 4.2.1.17). Catalysed by 3-hydroxyacyl-CoA dehydrogenase / enoyl-CoA hydratase / 3-hydroxybutyryl-CoA epimerase: A6A10_03250.
- (Z)-But-2-ene-1,2,3-tricarboxylate <=> (2S,3R)-3-Hydroxybutane-1,2,3-tricarboxylate. (2S,3R)-3-Hydroxybutane-1,2,3-tricarboxylate <=> (Z)-But-2-ene-1,2,3-tricarboxylate + H2O (R04425, EC 4.2.1.99). Catalysed by aconitate hydratase 2 / 2-methylisocitrate dehydratase: A6A10_05095.
- Propanoyl phosphate <=> Propanoyl-CoA. Propanoyl-CoA + Orthophosphate <=> Propanoyl phosphate + CoA (R00921, EC 2.3.1.8). Catalysed by phosphate acetyltransferase: A6A10_04005.
- 2-Oxobutanoate <=> Propanoyl-CoA. 2-Oxobutanoate + CoA <=> Propanoyl-CoA + Formate (R06987, EC 2.3.1.54). Catalysed by formate C-acetyltransferase: A6A10_02265.
- Enzyme N6-(dihydrolipoyl)lysine => Enzyme N6-(lipoyl)lysine. Enzyme N6-(dihydrolipoyl)lysine + NAD+ <=> Enzyme N6-(lipoyl)lysine + NADH + H+ (R07618, EC 1.8.1.4). Catalysed by dihydrolipoyl dehydrogenase: A6A10_00460, A6A10_03765.
- Propanoate <=> Propanoyl phosphate. ATP + Propanoate <=> ADP + Propanoyl phosphate (R01353, EC 2.7.2.1). Catalysed by acetate kinase: A6A10_04010.
- Acetyl-CoA => Malonyl-CoA. ATP + Acetyl-CoA + HCO3- <=> ADP + Orthophosphate + Malonyl-CoA (R00742, EC 6.4.1.2). Catalysed by acetyl-CoA carboxylase, biotin carboxylase subunit: A6A10_08475; acetyl-CoA carboxylase carboxyl transferase subunit beta: A6A10_05010; acetyl-CoA carboxylase biotin carboxyl carrier protein: A6A10_08480.
- Succinate <=> Succinyl-CoA. ATP + Succinate + CoA <=> ADP + Orthophosphate + Succinyl-CoA (R00405, EC 6.2.1.5). Catalysed by succinyl-CoA synthetase alpha subunit: A6A10_04575; succinyl-CoA synthetase beta subunit: A6A10_04580.
- Glycerone phosphate => Methylglyoxal. Glycerone phosphate <=> Methylglyoxal + Orthophosphate (R01016, EC 4.2.3.3). Catalysed by methylglyoxal synthase: A6A10_01140.
- Methylglyoxal => Hydroxyacetone. Methylglyoxal + NADPH + H+ <=> Hydroxyacetone + NADP+ (R02528, EC 1.1.1.-). Catalysed by NADP-dependent alcohol dehydrogenase: A6A10_00500.
